N-acetylmuramate degradation in Photorhabdus cinerea

Class: Amino-sugar metabolism. Proteins placed by automatic annotation (unreviewed entries).

Member: N-acetylmuramic acid 6-phosphate etherase (EC 4.2.1.126). Genes: murQ (C5469_18425, A0A7X5QGM9)
  N-acetyl-D-muramate 6-phosphate + H2O = N-acetyl-D-glucosamine 6-phosphate + (R)-lactate [RHEA:26410]
